MapMan bin: Carbohydrate metabolism > sorbitol metabolism > sorbitol dehydrogenase
Species: Coffea canephora
Database: MapMan bin assignment (PLAZA 5.0)
Identifier: 3.5.2
Parent bin: Carbohydrate metabolism > sorbitol metabolism

Genes assigned to this bin (3):
- Cc00_g06230
- Cc01_g20460
- Cc05_g02840
